EMBL GEMs Lactobacillus hamsteri DSM 5661 JCM 6256: Reactions with no subsystem
Organism: Lactobacillus hamsteri DSM 5661 JCM 6256
7 reactions and 5 genes.

1. NAD(P)H-flavin oxidoreductase (FLDO), EC 1.5.1.39
   Reduced FMN + Nicotinamide adenine dinucleotide phosphate → FMN + H+ + Nicotinamide adenine dinucleotide phosphate - reduced  (cytosol)
   Genes: WP_025080999.1

2. Hydroxymethylglutaryl CoA synthase (ir) (HMGCOASi), EC 2.3.3.10
   Acetoacetyl-CoA + Acetyl-CoA + H2O → Coenzyme A + H+ + Hydroxymethylglutaryl CoA  (cytosol)
   Genes: WP_025080591.1

3. Hydroxymethylglutaryl CoA reductase (ir) (HMGCOARi), EC 1.1.1.34
   2 H+ + 2 Nicotinamide adenine dinucleotide phosphate - reduced + Hydroxymethylglutaryl CoA → Coenzyme A + 2 Nicotinamide adenine dinucleotide phosphate + R Mevalonate  (cytosol)
   Genes: WP_025080590.1

4. IMP cyclohydrolase (ICH), EC 3.5.4.10
   5-Formamido-1-(5-phospho-D-ribosyl)imidazole-4-carboxamide → H2O + IMP  (cytosol)

5. Nicotinate phosphoribosyltransferase (NCTPPRT)
   Nicotinate D-ribonucleotide + Diphosphate ⇌ H+ + Nicotinate + 5-Phospho-alpha-D-ribose 1-diphosphate  (cytosol)
   Genes: WP_025079865.1

6. Phosphoglycerate mutase (PGM_1), EC 5.4.2.12
   3-Phospho-D-glycerate ⇌ D-Glycerate 2-phosphate  (cytosol)
   Genes: WP_025080068.1

7. Biomass reaction (Growth)
   0.000215957 10-Formyltetrahydrofolate + 0.497466 L-Alanine + 0.000215957 S-Adenosyl-L-methionine + 0.286451 L-Arginine + 0.233442 L-Asparagine + 0.233442 L-Aspartate + 52.4155 ATP + 0.00504062 Calcium + 0.00504062 Chloride + 0.000557809 Coenzyme A + 9.68419e-05 Co2+ + 0.129292 CTP + 0.000686609 Cu2+ + 0.0886878 L-Cysteine + 0.0253397 DATP + 0.0261638 DCTP + 0.0261638 DGTP + 0.0253397 DTTP + 0.000215957 Flavin adenine dinucleotide oxidized + 0.00650293 Fe2+ + 0.00756142 Fe3+ + 0.254849 L-Glutamine + 0.254849 L-Glutamate + 0.59329 Glycine + 0.208303 GTP + 47.0666 H2O + 0.0917461 L-Histidine + 0.281354 L-Isoleucine + 0.189029 Potassium + 0.436303 L-Leucine + 0.332324 L-Lysine + 0.148832 L-Methionine + 0.00840103 Magnesium + 0.000215957 5,10-Methylenetetrahydrofolate + 0.000669178 Mn2+ + 9.68419e-05 Menaquinol 8 + 0.00177318 Nicotinamide adenine dinucleotide + 0.000432883 Nicotinamide adenine dinucleotide phosphate + 0.179414 L-Phenylalanine + 0.214074 L-Proline + 0.000215957 Pyridoxal 5'-phosphate + 0.000215957 Riboflavin + 0.208977 L-Serine + 0.004201 Sulfate + 0.000215957 5,6,7,8-Tetrahydrofolate + 0.000215957 Thiamine diphosphate + 0.245675 L-Threonine + 0.0550478 L-Tryptophan + 0.133541 L-Tyrosine + 0.0968419 Undecaprenyl-diphospho-N-acetylmuramoyl-(N-acetylglucosamine)-L-ala-D-glu-meso-2,6-diaminopimeloyl-D-ala-D-ala + 0.139553 UTP + 0.409798 L-Valine + 0.000330231 Zinc → 52.2462 ADP + 52.2462 H+ + 52.242 Phosphate + 0.749462 Diphosphate  (cytosol)